Quorum sensing - Desulfurispirillum indicum
KEGG pathway din02024
Organism: Desulfurispirillum indicum (Prokaryotes > Bacteria > Chrysiogenota > Desulfurispirillum)
The steps and any description are KEGG's general ones. This genome's genes are matched to them by orthology.
Only part of this genome's gene assignments is listed here.
Class: Cellular Processes > Cellular community - prokaryotes

Quorum sensing (QS) is a regulatory system that allows bacteria to share information about cell density and adjust gene expression accordingly. All QS bacteria produce and release chemical signal molecules called autoinducers (AIs) that increase in concentration as a function of cell density. The most commonly studied AIs belong to one of the following three categories: acylated homoserine lactones, also referred to as AI-1, used by Gram-negative bacteria; peptide signals, used by Gram-positive bacteria; and AI-2, used by both Gram-negative and Gram-positive bacteria. QS can be divided into at least 4 steps: production of AIs by the bacterial cell; release of AIs, either actively or passively, into the surrounding environment; recognition of AIs by specific receptors; and leading to changes in gene regulation once they exceed a threshold concentration. The processes controlled by QS include virulence, competence, conjugation, antibiotic production, motility, sporulation, and biofilm formation.

Genes:
- Selin_1344: 3-deoxy-7-phosphoheptulonate synthase [K01626; EC 2.5.1.54]
- Selin_1410: AMP-dependent synthetase and ligase [K01897; EC 6.2.1.3]
- Selin_1588: AMP-dependent synthetase and ligase [K01897; EC 6.2.1.3]
- Selin_0463: preprotein translocase subunit SecA [K03070; EC 7.4.2.8]
- Selin_0136: preprotein translocase subunit SecB [K03071]
- Selin_1949: preprotein translocase subunit SecE [K03073]
- Selin_0131: preprotein translocase subunit SecG [K03075]
- Selin_0352: preprotein translocase subunit SecY [K03076]
- Selin_2566: signal recognition particle subunit SRP54 [K03106; EC 3.6.5.4]
- Selin_0499: fused signal recognition particle receptor [K03110]
- Selin_2364: preprotein translocase subunit YajC [K03210]
- Selin_0822: YidC/Oxa1 family membrane protein insertase [K03217]
